1445614.3 (emmamglass/ProbioticsAndWomensHealth): Alanine, aspartate and glutamate metabolism
Organism: Actinotignum sanguinis
15 reactions and 16 genes.
The model file names no subsystems; reactions are grouped by the subsystem or pathway that their identifiers have in BiGG, VMH, KEGG or MetaCyc, so a group may be only a fragment of its pathway.
The model names genes by KEGG entries, such as asg:FB03_03530. These are probably homologs, not this organism's own genes.

- 4-Oxobutanoate + H2O + NADP ⇌ Succinate + NADPH + 2 H+ in the cytosol. Succinate-Semialdehyde Dehydrogenase (Nad(P)+) (EC 1.2.1.16, 1.2.1.79), encoded by asg:FB03_03530 or asg:FB03_03945 or asg:FB03_04720.
- H2O + NAD + 4-Oxobutanoate ⇌ NADH + Succinate + 2 H+ in the cytosol. Succinate-semialdehyde dehydrogenase (EC 1.2.1.16, 1.2.1.24), encoded by asg:FB03_03530 or asg:FB03_03945 or asg:FB03_04720.
- 2-Oxosuccinamate + H2O ⇌ NH3 + Oxaloacetate in the cytosol. 2-Oxosuccinamate amidohydrolase (EC 3.5.1.-, 3.5.1.3), encoded by hgn:E6W36_08880.
- 2-Oxoglutarate + L-Aspartate ⇌ Oxaloacetate + L-Glutamate in the cytosol. 2-oxoglutarate-glutamate aminotransferase (EC 2.6.1.1), encoded by asg:FB03_04035.
- L-Glutamine + D-fructose-6-phosphate ⇌ L-Glutamate + D-Glucosamine phosphate in the cytosol. Glucosamine--Fructose-6-Phosphate Aminotransferase (Isomerizing) (EC 2.6.1.16), encoded by asg:FB03_03650.
- ATP + NH3 + L-Glutamate → ADP + Phosphate + L-Glutamine + H+ in the cytosol. Glutamate-Ammonia Ligase (EC 6.3.1.2), encoded by asg:FB03_01280 or asg:FB03_01290.
- H2O + L-Glutamine → NH3 + L-Glutamate in the cytosol. GLUN (EC 3.5.1.2, 3.5.1.38, 6.3.5.4), encoded by mim:AKG07_17020 or haxi:HAALTHF_04080n.
- H2O + NADP + L-Glutamate ⇌ NADPH + NH3 + 2-Oxoglutarate + H+ in the cytosol. Glutamate Dehydrogenase 2 (EC 1.4.1.3, 1.4.1.4), encoded by asg:FB03_05825 or lpil:LIP_3035.
- 2-Oxoglutaramate + H2O ⇌ NH3 + 2-Oxoglutarate in the cytosol. 2-Oxoglutaramate amidohydrolase (EC 3.5.1.-, 3.5.1.111, 3.5.1.3), encoded by hgn:E6W36_08880.
- NADP + 2 L-Glutamate ⇌ NADPH + 2-Oxoglutarate + L-Glutamine + H+ in the cytosol. GOGAT (EC 1.4.1.13), encoded by lpil:LIP_3035.
- 2 H2O + NADP + 1-Pyrroline-5-carboxylate ⇌ NADPH + L-Glutamate + H+ in the cytosol. (S)-1-Pyrroline-5-Carboxylate:Nadp+ Oxidoreductase (EC 1.5.1.12), no gene assigned.
- L-Alanine + H2O + NAD ⇌ NADH + NH3 + Pyruvate + H+ in the cytosol. L-Alanine:NAD+ oxidoreductase (deaminating) (EC 1.4.1.1), encoded by asg:FB03_03610.
- L-Asparagine + H2O → NH3 + L-Aspartate in the cytosol. ASNN (EC 3.5.1.1, 3.5.1.38), encoded by lec:LGMK_02530.
- ATP + L-Aspartate + Citrulline → L-Argininosuccinate + PPi + AMP + 2 H+ in the cytosol. ARGSS (EC 6.3.4.5), encoded by asg:FB03_01650.
- L-Argininosuccinate ⇌ L-Arginine + Fumarate in the cytosol. 2-(Nomega-L-arginino)succinate arginine-lyase (fumarate-forming) (EC 4.3.2.1), encoded by asg:FB03_01665.

Genes: asg:FB03_03530, asg:FB03_03945, asg:FB03_04720, asg:FB03_04035, hgn:E6W36_08880, asg:FB03_03650, asg:FB03_03610, lec:LGMK_02530, asg:FB03_01280, asg:FB03_01290, asg:FB03_01650, asg:FB03_05825, lpil:LIP_3035, mim:AKG07_17020, haxi:HAALTHF_04080n, asg:FB03_01665